Acetyl-CoA biosynthesis in Alteracholeplasma palmae J233

Class: Metabolic intermediate biosynthesis. Proteins placed by automatic annotation (unreviewed entries).

Sub-pathway: acetyl-CoA from acetate
Step 1 of 2: acetate kinase (EC 2.7.2.1). Genes: ackA (BN85410590, U4KS17)
  acetate + ATP = acetyl phosphate + ADP [RHEA:11352]
